Pathway: Galactose metabolism - Methanobrevibacter ruminantium
KEGG pathway mru00052
Organism: Methanobrevibacter ruminantium (Prokaryotes > Archaea > Methanobacteriota > Methanobrevibacter)
Genes are placed on KEGG's reference pathway by orthology. The organism may not use every step.
Class: Metabolism > Carbohydrate metabolism

[UDP-Galf biosynthesis, UDP-Glc => UDP-Galf (module M01004, complete in this genome)]
Step 1: UDP-glucose <=> UDP-alpha-D-galactose (R00291, EC 5.1.3.2). Catalysed by UDP-glucose 4-epimerase: mru_1413, galE (mru_1470), mru_1388.
Step 2: UDP-alpha-D-galactose <=> UDP-alpha-D-galactofuranose (R00505, EC 5.4.99.9). Catalysed by UDP-galactopyranose mutase: glf (mru_1529).

[Further reactions]
D-Glucose 1-phosphate <=> UDP-glucose. UTP + D-Glucose 1-phosphate <=> Diphosphate + UDP-glucose (R00289, EC 2.7.7.9). Catalysed by UTP--glucose-1-phosphate uridylyltransferase: galU (mru_1461).
D-Glucose 1-phosphate <=> alpha-D-Glucose 6-phosphate (R00959, EC 5.4.2.2). Catalysed by phosphomannomutase / phosphoglucomutase: glmM2 (mru_0449).

[Modules complete in this genome]
UDP-Galf biosynthesis, UDP-Glc => UDP-Galf (M01004)
